MapMan bin: RNA biosynthesis > RNA polymerase II-dependent transcription > RNA polymerase-II phosphorylation/dephosphorylation > group-III phosphatase
Species: Physcomitrium patens
Database: MapMan bin assignment (PLAZA 5.0)
Identifier: 15.3.2.4
Parent bin: RNA biosynthesis > RNA polymerase II-dependent transcription > RNA polymerase-II phosphorylation/dephosphorylation

Genes assigned to this bin (1):
- LOC112285568 (uncharacterized LOC112285568)
